MapMan bin: Photosynthesis > photophosphorylation > photosystem II > photosynthetic acclimation > regulatory phosphorylation
Species: Eragrostis curvula
Database: MapMan bin assignment (PLAZA 5.0)
Identifier: 1.1.1.5.1
Parent bin: Photosynthesis > photophosphorylation > photosystem II > photosynthetic acclimation
Child terms with annotated genes: Photosynthesis > photophosphorylation > photosystem II > photosynthetic acclimation > regulatory phosphorylation > protein kinase (STN7) (1); Photosynthesis > photophosphorylation > photosystem II > photosynthetic acclimation > regulatory phosphorylation > protein kinase (STN8) (2); Photosynthesis > photophosphorylation > photosystem II > photosynthetic acclimation > regulatory phosphorylation > phosphatase (PPH1/TAP38) (1); Photosynthesis > photophosphorylation > photosystem II > photosynthetic acclimation > regulatory phosphorylation > phosphatase (PBCP) (2)

Photosynthesis > photophosphorylation > photosystem II > photosynthetic acclimation > regulatory phosphorylation > protein kinase (STN7) (1):
EJB05_36589

Photosynthesis > photophosphorylation > photosystem II > photosynthetic acclimation > regulatory phosphorylation > protein kinase (STN8) (2):
EJB05_36044, EJB05_36160

Photosynthesis > photophosphorylation > photosystem II > photosynthetic acclimation > regulatory phosphorylation > phosphatase (PPH1/TAP38) (1):
EJB05_15923

Photosynthesis > photophosphorylation > photosystem II > photosynthetic acclimation > regulatory phosphorylation > phosphatase (PBCP) (2):
EJB05_31364, EJB05_31342
